A KEGG organism pathway
Organism: Saccharolobus caldissimus (Prokaryotes > Archaea > Thermoproteota > Saccharolobus)
Genes are placed on KEGG's reference pathway by orthology. The organism may not use every step.
Only part of this genome's gene assignments is listed here.

## Reaction sequence 1
1. L-2-Aminoadipate => LysW-gamma-L-alpha-aminoadipate. L-2-Aminoadipate + alpha-Aminoadipate carrier protein LysW + ATP <=> LysW-gamma-L-alpha-aminoadipate + ADP + Orthophosphate (R09775, EC 6.3.2.43). Catalysed by [lysine-biosynthesis-protein LysW]---L-2-aminoadipate ligase: SACC_00720.
2. LysW-gamma-L-alpha-aminoadipate => LysW-gamma-L-alpha-aminoadipyl 6-phosphate. LysW-gamma-L-alpha-aminoadipate + ATP <=> LysW-gamma-L-alpha-aminoadipyl 6-phosphate + ADP (R09776, EC 2.7.2.17). Catalysed by [amino group carrier protein]-L-2-aminoadipate/L-glutamate 6-kinase: SACC_00690.
3. LysW-gamma-L-alpha-aminoadipyl 6-phosphate => LysW-gamma-L-alpha-aminoadipate 6-semialdehyde. LysW-gamma-L-alpha-aminoadipyl 6-phosphate + NADPH + H+ <=> LysW-gamma-L-alpha-aminoadipate 6-semialdehyde + NADP+ + Orthophosphate (R09777, EC 1.2.1.103). Catalysed by [amino group carrier protein]-6-phospho-L-2-aminoadipate/5-phospho-L-glutamate reductase: SACC_00680.
4. LysW-gamma-L-alpha-aminoadipate 6-semialdehyde => LysW-gamma-L-lysine. LysW-gamma-L-alpha-aminoadipate 6-semialdehyde + L-Glutamate <=> LysW-gamma-L-lysine + 2-Oxoglutarate (R09778, EC 2.6.1.118). Catalysed by [amino-group carrier protein]-gamma-(L-lysyl/L-ornithyl)-L-glutamate aminotransferase: SACC_00730.
5. LysW-gamma-L-lysine => L-Lysine. LysW-gamma-L-lysine + H2O <=> L-Lysine + alpha-Aminoadipate carrier protein LysW (R09779, EC 3.5.1.130). Catalysed by [amino group carrier protein]-lysine/ornithine hydrolase: SACC_00740.

## Further reactions
  2-Oxoadipate <=> L-2-Aminoadipate. L-2-Aminoadipate + 2-Oxoglutarate <=> 2-Oxoadipate + L-Glutamate (R01939, EC 2.6.1.39). Catalysed by 2-aminoadipate transaminase: SACC_00330.
  L-Aspartate => 4-Phospho-L-aspartate. ATP + L-Aspartate <=> ADP + 4-Phospho-L-aspartate (R00480, EC 2.7.2.4). Catalysed by aspartate kinase: SACC_07700.
  4-Phospho-L-aspartate => L-Aspartate 4-semialdehyde. L-Aspartate 4-semialdehyde + Orthophosphate + NADP+ <=> 4-Phospho-L-aspartate + NADPH + H+ (R02291, EC 1.2.1.11). Catalysed by aspartate-semialdehyde dehydrogenase: SACC_07690.
  L-Aspartate 4-semialdehyde => (2S,4S)-4-Hydroxy-2,3,4,5-tetrahydrodipicolinate. L-Aspartate 4-semialdehyde + Pyruvate <=> (2S,4S)-4-Hydroxy-2,3,4,5-tetrahydrodipicolinate + H2O (R10147, EC 4.3.3.7). Catalysed by 4-hydroxy-tetrahydrodipicolinate synthase: SACC_20090, SACC_27540.
  N-Succinyl-LL-2,6-diaminoheptanedioate => LL-2,6-Diaminoheptanedioate. N-Succinyl-LL-2,6-diaminoheptanedioate + H2O <=> Succinate + LL-2,6-Diaminoheptanedioate (R02734, EC 3.5.1.18). Catalysed by succinyl-diaminopimelate desuccinylase: SACC_16510, SACC_24330, SACC_31970.
  L-Homoserine <=> L-Aspartate 4-semialdehyde. L-Homoserine + NAD+ <=> L-Aspartate 4-semialdehyde + NADH + H+ (R01773, EC 1.1.1.3). Catalysed by homoserine dehydrogenase: SACC_03240.
  L-Homoserine <=> L-Aspartate 4-semialdehyde. L-Homoserine + NADP+ <=> L-Aspartate 4-semialdehyde + NADPH + H+ (R01775, EC 1.1.1.3). Catalysed by homoserine dehydrogenase: SACC_03240.

This pathway is Lysine biosynthesis - Saccharolobus caldissimus.
KEGG pathway scas00300
Class: Metabolism > Amino acid metabolism

## Modules complete in this genome
  Lysine biosynthesis, mediated by LysW, 2-aminoadipate => lysine (M00031)
